RNF220: predicted functional interactions
Reactome functional interaction network. Organism: Homo sapiens.

RNF220 has a predicted functional interaction (classifier score) with UBE2E1 (0.91), UBE2E3 (0.91).